Organism: Mycobacterium gastri. Proteins placed by automatic annotation (unreviewed entries).

Sub-pathway: spermidine from putrescine
Step 1 of 1: spermidine synthase (EC 2.5.1.16). Genes: speE (AWC07_25110, A0A1X1VXW3)
  S-adenosyl 3-(methylsulfanyl)propylamine + putrescine = S-methyl-5'-thioadenosine + spermidine + H(+) [RHEA:12721]

Pathway: spermidine biosynthesis (amine and polyamine biosynthesis) in Mycobacterium gastri.
